UDP-alpha-D-glucuronate biosynthesis in Balaenoptera acutorostrata

Class: Nucleotide-sugar biosynthesis. Proteins placed by automatic annotation (unreviewed entries).

Sub-pathway: UDP-alpha-D-glucuronate from UDP-alpha-D-glucose
Step 1 of 1: UDP-glucose 6-dehydrogenase (EC 1.1.1.22). Genes: UGDH (A0A383ZUS0)
  UDP-alpha-D-glucose + 2 NAD(+) + H2O = UDP-alpha-D-glucuronate + 2 NADH + 3 H(+) [RHEA:23596]
